pyrimidine ribonucleosides salvage II

Organism: Oryza rufipogon
Source: OrufipogonCyc enzyme list, placed on PMN pathways by enzyme name (computationally predicted pathway/genome database)

Steps:
1. H+ + H2O + cytidine => uridine + ammonium (EC 3.5.4.5; CYTIDEAM2-RXN)
   enzyme: cytidine deaminase, encoded by ORUFI06G22300, ORUFI06G22310, ORUFI01G31700
2. uridine + H2O => D-ribofuranose + uracil (EC 3.2.2.3; URIDINE-NUCLEOSIDASE-RXN)
   enzyme: uridine nucleosidase, encoded by ORUFI08G25920

Genes (4): ORUFI06G22300, ORUFI06G22310, ORUFI01G31700, ORUFI08G25920

Identifier: PWY-6556
Pathway class: Pyrimidine Nucleotide Salvage; Pyrimidine Ribonucleoside Degradation
Part of: superpathway of pyrimidine ribonucleosides salvage
Evidence in the reference record: experimental

Summary (from the reference record of this pathway):
In plants, the pyrimidine nucleoside cytidine is first deaminated by cytidine deaminase to uridine [PMID 10024464, 10469156]. Uridine, also a pyrimidine nucleoside, is hydrolyzed by uridine nucleosidase to free the pyrimidine base uracil by removal of the sugar ribose group [PMID 19293370]. Both uracil and uridine can be scavenged to pyrimidine nucleotide via a salvage pathway. Alternatively, uracil can be further degraded to beta-alanine by releasing NH3 and CO2 in a three step reductive pathway (uracil degradation II (reductive)). Beta-alanine is a precursor of pentothenate and coenzyme A. In contrast, in E. coli and mammals, uridine is converted by uridine phosphorylase to the free uracil base and a phosphorylated ribose (pyrimidine ribonucleosides degradation I).
